Tyrosine metabolism in Lysobacter capsici 55
Subsystem of EMBL GEMs Lysobacter capsici 55, a genome-scale metabolic model of Lysobacter capsici 55. It holds 5 reactions and 4 genes.
The model file names no subsystems; reactions are grouped by the subsystem or pathway that their identifiers have in BiGG, VMH, KEGG or MetaCyc, so a group may be only a fragment of its pathway.

1. 4 Hydroxyphenylpyruvateoxygen oxidoreductase (34HPPOR), EC 1.13.11.27
   3-(4-Hydroxyphenyl)pyruvate + O2 -> CO2 + Homogentisate  (cytosol)
   Genes: WP_057922537.1

2. Homogentisateoxygen 1 2 oxidoreductase  decyclizing (HGNTOR), EC 1.13.11.5
   O2 + Homogentisate -> H+ + 4 Maleylacetoacetate  (cytosol)
   Genes: WP_057923661.1

3. Maleylacetoacetate isomerase (MACACI), EC 5.2.1.2
   4 Maleylacetoacetate -> 4 Fumarylacetoacetate  (cytosol)
   Genes: WP_057922521.1

4. Fumarylacetoacetase (FUMAC), EC 3.7.1.2
   H2O + 4 Fumarylacetoacetate -> Acetoacetate + Fumarate + H+  (cytosol)

5. 2-hydroxyhepta-2,4-diene-1,7-dioate isomerase (HHDDI)
   2-Hydroxyhepta-2-4-dienedioate <-> 2-Oxohept-3-ene-1,7-dioate  (cytosol)
   Genes: WP_057920829.1

Genes: WP_057922537.1, WP_057923661.1, WP_057920829.1, WP_057922521.1